AGORA2 Lactobacillus amylovorus 30SC: Beta-alanine metabolism
Organism: Lactobacillus amylovorus 30SC
4 reactions and 7 genes.
Reactions are grouped by the subsystem they have in other AGORA2 strains.

reaction | equation | compartment | EC | gene rule | PMID
ABUTD: Aminobutyraldehyde Dehydrogenase | 4-Aminobutanal + Water + Nicotinamide adenine dinucleotide → 4-Aminobutanoate + 2 proton + Nicotinamide adenine dinucleotide - reduced | cytoplasm | 1.2.1.-, 1.2.1.19, 1.2.1.3 | LAC30SC_RS04430 or WP_013641764.1 | -
BAMHH: beta-Alanyl-N(pai)-methyl-L-histidine hydrolase | Anserine + Water ⇌ 3-Methylhistidine + beta-alanine | cytoplasm | - | LAC30SC_RS02220 | -
CEBALAOR: N-(D-1-carboxyethyl)-beta-alanine:NAD+ oxidoreductase(beta-alanine-forming) | beta-Alanopine + Water + Nicotinamide adenine dinucleotide ⇌ beta-alanine + proton + Nicotinamide adenine dinucleotide - reduced + Pyruvate | cytoplasm | - | LAC30SC_RS04620 or WP_013641816.1 | -
NABALAAH: N-Acetyl-beta-alanine amidohydrolase | Water + N-Acetyl-beta-alanine ⇌ Acetate + beta-alanine | cytoplasm | - | LAC30SC_RS00685 or WP_013436988.1 | -

Genes: LAC30SC_RS04430, WP_013641764.1, LAC30SC_RS02220, LAC30SC_RS04620, WP_013641816.1, LAC30SC_RS00685, WP_013436988.1